UDP-alpha-D-glucuronate biosynthesis in Halococcoides cellulosivorans

Class: Nucleotide-sugar biosynthesis. Proteins placed by automatic annotation (unreviewed entries).

Sub-pathway: UDP-alpha-D-glucuronate from UDP-alpha-D-glucose
Step 1 of 1: UDP-glucose 6-dehydrogenase (EC 1.1.1.22). Genes: HARCEL1_05120 (A0A2R4X4C1)
  UDP-alpha-D-glucose + 2 NAD(+) + H2O = UDP-alpha-D-glucuronate + 2 NADH + 3 H(+) [RHEA:23596]
